Thiamine biosynthesis in Tepiditoga spiralis sy52

Genome GCF_014701195.1 (Thermotogota); 8 of 11 orthologous groups present.

- ThiC, 4-amino-2-methyl-5-hydroxymethylpyrimidine (HMP) synthase ThiC (COG0422; EC 4.1.99.17): IGS63_RS07935 (WP_190613939.1, 435 aa)
- ThiD, Hydroxymethylpyrimidine/phosphomethylpyrimidine kinase (COG0351; EC 2.7.1.49;EC 2.7.4.7): IGS63_RS07940 (WP_190613941.1, 395 aa)
- ThiS, Sulfur carrier protein ThiS (COG2104): IGS63_RS07920 (WP_190613934.1, 64 aa)
- ThiI, Adenylyl- and sulfurtransferase ThiI (COG0301; EC 2.8.1.4): IGS63_RS10550 (WP_190614803.1, 407 aa)
- ThiG, Thiazole synthase ThiGH, ThiG subunit (COG2022; EC 2.8.1.10): IGS63_RS07925 (WP_190613936.1, 255 aa)
- ThiH, 2-iminoacetate synthase ThiH (COG1060; EC 4.1.99.19): IGS63_RS05035 (WP_190615908.1, 474 aa), IGS63_RS07930 (WP_190613937.1, 355 aa)
- ThiN, Thiamine pyrophosphokinase (COG1564; EC 2.7.6.2): IGS63_RS09015 (WP_190614294.1, 214 aa)
- ThiR, Thiamin biosynthesis enzyme, contains thiamin monophosphate synthase domain (COG1992): IGS63_RS07940 (WP_190613941.1, 395 aa)
Not found in this genome: ThiE (COG0352), ThiL (COG0611), ThiM (COG2145)
